Organism: Cyanidioschyzon merolae
Source: MapMan bin assignment (Mercator4 X4, Ensembl Plants 39)

Ribonucleotide anabolism (7):
- CYME_CMT584C (dihydroorotase)
- CYME_CMQ255C (CAD complex)
- carA (carbamoyl phosphate synthetase small subunit)
- CYME_CMP216C (CTP synthase)
- CYME_CMK046C (uridine 5'-monophosphate synthase)
- CYME_CML055C (carbamoyl-phosphate synthase, pyrimidine-specific, large chain)
- CYME_CMC027C (dihydroorotate oxidase)

Phosphotransfers (2):
CYME_CMI204C CYME_CMT083C

Salvage pathway (3):
CYME_CME192C CYME_CML265C CYME_CMR254C

MapMan bin: Nucleotide metabolism > pyrimidines
Identifier: 6.2
Parent bin: Nucleotide metabolism
Child terms with annotated genes: Nucleotide metabolism > pyrimidines > ribonucleotide anabolism (7); Nucleotide metabolism > pyrimidines > phosphotransfers (2); Nucleotide metabolism > pyrimidines > salvage pathway (3)
